Organism: Actinacidiphila alni. Proteins placed by automatic annotation (unreviewed entries).

Sub-pathway: L-glutamate 5-semialdehyde from L-glutamate
Step 1 of 2: glutamate 5-kinase (EC 2.7.2.11). Genes: proB (SAMN05216251_116138, A0A1I2J686)
  L-glutamate + ATP = L-glutamyl 5-phosphate + ADP [RHEA:14877]
Step 2 of 2: glutamate-5-semialdehyde dehydrogenase (EC 1.2.1.41). Genes: proA (SAMN05216251_116140, A0A1I2JAL4)
  L-glutamate 5-semialdehyde + phosphate + NADP(+) = L-glutamyl 5-phosphate + NADPH + H(+) [RHEA:19541]

Sub-pathway: L-proline from L-glutamate 5-semialdehyde
Step 1 of 1: pyrroline-5-carboxylate reductase (EC 1.5.1.2). Genes: proC (SAMN05216251_14217, A0A1I2MU02)
  L-proline + NAD(+) = (S)-1-pyrroline-5-carboxylate + NADH + 2 H(+) [RHEA:14105]
  L-proline + NADP(+) = (S)-1-pyrroline-5-carboxylate + NADPH + 2 H(+) [RHEA:14109]

Not placed at a step:
Other members. Genes: SAMN05216251_105317 (A0A1I2DNH0)

Pathway: L-proline biosynthesis (amino-acid biosynthesis) in Actinacidiphila alni.
